L-alanine degradation via dehydrogenase pathway in Stackebrandtia endophytica

Class: Amino-acid degradation. Proteins placed by automatic annotation (unreviewed entries).

Sub-pathway: NH(3) and pyruvate from L-alanine
Step 1 of 1: alanine dehydrogenase (EC 1.4.1.1). Genes: FB566_0486 (A0A543AQZ7)
  L-alanine + NAD(+) + H2O = pyruvate + NH4(+) + NADH + H(+) [RHEA:18405]
